Tryptophan metabolism in unclassified Veillonellaceae (metagenomic species pangenome msp_1064)
Subsystem of Gut microbiome atlas model msp_1064, a genome-scale metabolic model of unclassified Veillonellaceae (metagenomic species pangenome msp_1064). It holds 7 reactions.
The model file names no subsystems; reactions are grouped by the subsystem or pathway that their identifiers have in BiGG, VMH, KEGG or MetaCyc, so a group may be only a fragment of its pathway.

reaction | equation | compartment | EC | gene rule | PMID
rxn00729: N-Formylanthranilate amidohydrolase | H2O + Formylanthranilate ⇌ Formate + H+ + Anthranilate | cytosol | 3.5.1.9 | - | -
rxn01437: N-Formyl-L-kynurenine amidohydrolase | H2O + N-Formylkynurenine ⇌ Formate + H+ + L-Kynurenine | cytosol | 3.5.1.9 | - | -
rxn03362: Aryl-formylamine amidohydrolase | H2O + 5-Hydroxy-N-formylkynurenine ⇌ Formate + H+ + 5-Hydroxykynurenine | cytosol | 3.5.1.9 | - | -
rxn01937: Indole-3-acetaldehyde:NAD+ oxidoreductase | H2O + NAD + Indoleacetaldehyde → NADH + 2 H+ + Indoleacetate | cytosol | 1.2.1.3 | - | -
rxn02219: 3-Indoleacetonitrile aminohydrolase | 2 H2O + 3-Indoleacetonitrile ⇌ NH3 + Indoleacetate | cytosol | 3.5.5.1 | - | -
rxn02222: Indole-3-acetamide amidohydrolase | H2O + Indole-3-acetamide → NH3 + Indoleacetate | cytosol | 3.5.1.4 | - | -
rxn03354: 5-Hydroxyindoleacetaldehyde:NAD+ oxidoreductase | H2O + NAD + 5-Hydroxyindoleacetaldehyde → NADH + 2 H+ + 5-Hydroxyindoleacetate | cytosol | 1.2.1.3 | - | -